MapMan bin: Protein homeostasis > ubiquitin-proteasome system > ubiquitin-fold protein deconjugation > ubiquitin deconjugation > UBP deubiquitinase activities > deubiquitinase (UBP23)
Species: Arabidopsis thaliana
Database: MapMan bin assignment (PLAZA 5.0)
Identifier: 19.2.3.1.1.8
Parent bin: Protein homeostasis > ubiquitin-proteasome system > ubiquitin-fold protein deconjugation > ubiquitin deconjugation > UBP deubiquitinase activities

Genes assigned to this bin (1):
- UBP23 (ubiquitin-specific protease 23)
